Efferocytosis - Qipengyuania gelatinilytica
KEGG pathway qge04148
Organism: Qipengyuania gelatinilytica (Prokaryotes > Bacteria > Alphaproteobacteria > Qipengyuania)
Projected from a reference pathway through KEGG orthologs, so not all of it need apply to this organism.
Class: Cellular Processes > Transport and catabolism

Genes:
K3136_13255: type III PLP-dependent enzyme [K01581; EC 4.1.1.17]
petA (K3136_09095): ubiquinol-cytochrome c reductase iron-sulfur subunit [K00411; EC 7.1.1.8]
